1987584.7 (emmamglass/ProbioticsAndWomensHealth): Chlorocyclohexane and chlorobenzene degradation
Organism: Shewanella carassii
10 reactions and 8 genes.
The model file names no subsystems; reactions are grouped by the subsystem or pathway that their identifiers have in BiGG, VMH, KEGG or MetaCyc, so a group may be only a fragment of its pathway.
Identifiers like mtai:Mtai_v1c03880 are KEGG genes, often of other species, which seem to stand in for this genome's matching genes.

1. 4-carboxymethylenebut-2-en-4-olide lactonohydrolase (rxn38509_c), EC 3.1.1.45
   trans-4-Carboxymethylenebut-2-en-4-olide + H2O <-> Maleylacetate + H+  (cytosol)
   Genes: mtai:Mtai_v1c03880 or calt:Cal6303_1875 or bop:AXW83_24190 or salg:BS332_03235 or mets:DK389_03810

2. 4-Carboxymethylenebut-2-en-4-olide lactonohydrolase (rxn38059_c), EC 3.1.1.45
   4-Carboxymethylenebut-2-en-4-olide + H2O <-> H+ + Maleylacetate  (cytosol)
   Genes: mtai:Mtai_v1c03880 or calt:Cal6303_1875 or bop:AXW83_24190 or salg:BS332_03235 or mets:DK389_03810

3. 4-carboxymethylenebut-2-en-4-olide lactonohydrolase (rxn04650_c), EC 3.1.1.45
   2,5-Dichloro-carboxymethylenebut-2-en-4-olide + H2O -> 2,5-Dichloro-4-oxohex-2-enedioate + H+  (cytosol)
   Genes: mtai:Mtai_v1c03880 or calt:Cal6303_1875 or bop:AXW83_24190 or salg:BS332_03235 or mets:DK389_03810

4. 2,3,5-trichlorodienelactone lactonohydrolase (rxn15998_c), EC 3.1.1.45
   2,3,5-Trichlorodienelactone + H2O -> 2,3,5-Trichloromaleylacetate + H+  (cytosol)
   Genes: mtai:Mtai_v1c03880 or calt:Cal6303_1875 or bop:AXW83_24190 or salg:BS332_03235 or mets:DK389_03810

5. Protoanemonin lactonohydrolase (rxn03800_c), EC 3.1.1.45
   Protoanemonin + H2O <-> cis-Acetylacrylate + H+  (cytosol)
   Genes: mtai:Mtai_v1c03880 or calt:Cal6303_1875 or bop:AXW83_24190 or salg:BS332_03235 or mets:DK389_03810

6. rxn03706 (rxn03706_c), EC 1.13.11.2
   4-Chlorocatechol + O2 -> 5-Chloro-2-hydroxymuconic semialdehyde + H+  (cytosol)
   Genes: fri:FraEuI1c_6011

7. 1,3,4,6-Tetrachloro-1,4-cyclohexadiene chlorohydrolase (rxn20040_c), EC 3.8.1.5
   1,3,4,6-Tetrachloro-1,4-cyclohexadiene + H2O <-> H+ + Cl- + 2,4,5-Trichloro-2,5-cyclohexadiene-1-ol  (cytosol)
   Genes: dia:Dtpsy_1592 or hch:HCH_05560

8. LINB2-RXN (rxn20041_c), EC 3.8.1.5
   2,4,5-Trichloro-2,5-cyclohexadiene-1-ol + H2O <-> 2,5-Dichloro-2,5-cyclohexadiene-1,4-diol + H+ + Cl-  (cytosol)
   Genes: dia:Dtpsy_1592 or hch:HCH_05560

9. beta-hexachlorocyclohexane halidohydrolase (rxn07484_c), EC 3.8.1.5
   beta-BHC + H2O <-> beta-2,3,4,5,6-Pentachlorocyclohexanol + H+ + Cl-  (cytosol)
   Genes: dia:Dtpsy_1592 or hch:HCH_05560

10. beta-2,3,4,5,6-Pentachlorocyclohexanol halidohydrolase (rxn07485_c), EC 3.8.1.5
   H2O + beta-2,3,4,5,6-Pentachlorocyclohexanol <-> beta-2,3,5,6-Tetrachloro-1,4-cyclohexanediol + H+ + Cl-  (cytosol)
   Genes: dia:Dtpsy_1592 or hch:HCH_05560

Genes: mtai:Mtai_v1c03880, calt:Cal6303_1875, bop:AXW83_24190, salg:BS332_03235, mets:DK389_03810, fri:FraEuI1c_6011, dia:Dtpsy_1592, hch:HCH_05560